# Coenzyme metabolism > coenzyme A biosynthesis > pantothenate biosynthesis

Organism: Utricularia gibba
Source: MapMan bin assignment (PLAZA 5.0)

Coenzyme metabolism > coenzyme A biosynthesis > pantothenate biosynthesis > ketopantoate hydroxymethyltransferase (1):
unitig_60.g25627

Coenzyme metabolism > coenzyme A biosynthesis > pantothenate biosynthesis > pantoate:beta-alanine ligase (2):
unitig_92.g28105, unitig_92.g28106

Identifier: 7.4.1
Parent bin: Coenzyme metabolism > coenzyme A biosynthesis
Child terms with annotated genes: Coenzyme metabolism > coenzyme A biosynthesis > pantothenate biosynthesis > ketopantoate hydroxymethyltransferase (1); Coenzyme metabolism > coenzyme A biosynthesis > pantothenate biosynthesis > pantoate:beta-alanine ligase (2)
